Peroxisome - Chryseobacterium manosquense
KEGG pathway cmaq04146
Organism: Chryseobacterium manosquense (Prokaryotes > Bacteria > Bacteroidota > Chryseobacterium)
Genes are placed on KEGG's reference pathway by orthology. The organism may not use every step.
Only part of this genome's gene assignments is listed here.
Class: Cellular Processes > Transport and catabolism

## Genes
  H0S70_10665: superoxide dismutase family protein [K04565; EC 1.15.1.1]
